One subsystem of EMBL GEMs Rhodococcus maanshanensis NBRC 100610, a genome-scale metabolic model of Rhodococcus maanshanensis NBRC 100610: 4 reactions and 2 genes.
The model file names no subsystems; reactions are grouped by the subsystem or pathway that their identifiers have in BiGG, VMH, KEGG or MetaCyc, so a group may be only a fragment of its pathway.

reaction | equation | compartment | EC | gene rule | PMID
4-aminobutyrate/glutamate antiport | 4-Aminobutanoate [cytosol] + L-Glutamate [extracellular space] <=> L-Glutamate [cytosol] + 4-Aminobutanoate [extracellular space] | several | - | WP_072753454.1 | -
3-hydroxycinnamic acid transport via proton symport, reversible | 3-hydroxycinnamic acid [extracellular space] + H+ [extracellular space] <=> 3-hydroxycinnamic acid [cytosol] + H+ [cytosol] | several | - | WP_072750567.1 | -
3-(3-hydroxyphenyl)propionate transport via proton symport, reversible | 3-(3-hydroxy-phenyl)propionate [extracellular space] + H+ [extracellular space] <=> 3-(3-hydroxy-phenyl)propionate [cytosol] + H+ [cytosol] | several | - | WP_072750567.1 | -
3-phenylpropionate transport via proton symport, reversible | H+ [extracellular space] + Phenylpropanoate [extracellular space] <=> H+ [cytosol] + Phenylpropanoate [cytosol] | several | - | - | -

Genes: WP_072753454.1, WP_072750567.1

Subsystem: Putative Transporters